(R)-mevalonate biosynthesis in Panthera tigris altaica

Class: Metabolic intermediate biosynthesis. Proteins placed by automatic annotation (unreviewed entries).

Sub-pathway: (R)-mevalonate from acetyl-CoA
Step 2 of 3: hydroxymethylglutaryl-CoA synthase (EC 2.3.3.10). Genes: ENSPTIG00000011965.1 (A0A8C9JSE6), ENSPTIG00000021243.1 (A0A8C9KZ19)
  acetoacetyl-CoA + acetyl-CoA + H2O = (3S)-3-hydroxy-3-methylglutaryl-CoA + CoA + H(+) [RHEA:10188]
Step 3 of 3: hydroxymethylglutaryl-CoA reductase (NADPH) (EC 1.1.1.34). Genes: ENSPTIG00000018612.1 (A0A8C9KFE2)
  (R)-mevalonate + 2 NADP(+) + CoA = (3S)-3-hydroxy-3-methylglutaryl-CoA + 2 NADPH + 2 H(+) [RHEA:15989]
